# Terpenoid backbone biosynthesis - Xenorhabdus nematophila ATCC 19061
KEGG pathway xne00900
Organism: Xenorhabdus nematophila ATCC 19061 (Prokaryotes > Bacteria > Enterobacteria > Xenorhabdus)
Genes are placed on KEGG's reference pathway by orthology. The organism may not use every step.
Class: Metabolism > Metabolism of terpenoids and polyketides

C5 isoprenoid biosynthesis, non-mevalonate pathway (module M00096, partly present):
1) D-Glyceraldehyde 3-phosphate + Pyruvate <=> 1-Deoxy-D-xylulose 5-phosphate. Pyruvate + D-Glyceraldehyde 3-phosphate <=> 1-Deoxy-D-xylulose 5-phosphate + CO2 (R05636, EC 2.2.1.7). Catalysed by 1-deoxy-D-xylulose-5-phosphate synthase: dxs (XNC1_1002).
2) 1-Deoxy-D-xylulose 5-phosphate => 2-C-Methyl-D-erythritol 4-phosphate. 2-C-Methyl-D-erythritol 4-phosphate + NADP+ <=> 1-Deoxy-D-xylulose 5-phosphate + NADPH + H+ (R05688, EC 1.1.1.267). Catalysed by 1-deoxy-D-xylulose-5-phosphate reductoisomerase: dxr (XNC1_4003).
3) 2-C-Methyl-D-erythritol 4-phosphate => 4-(Cytidine 5'-diphospho)-2-C-methyl-D-erythritol. 2-C-Methyl-D-erythritol 4-phosphate + CTP <=> 4-(Cytidine 5'-diphospho)-2-C-methyl-D-erythritol + Diphosphate (R05633, EC 2.7.7.60). Catalysed by 2-C-methyl-D-erythritol 4-phosphate cytidylyltransferase: ispD (XNC1_3852).
4) 4-(Cytidine 5'-diphospho)-2-C-methyl-D-erythritol => 2-Phospho-4-(cytidine 5'-diphospho)-2-C-methyl-D-erythritol. 4-(Cytidine 5'-diphospho)-2-C-methyl-D-erythritol + ATP <=> 2-Phospho-4-(cytidine 5'-diphospho)-2-C-methyl-D-erythritol + ADP (R05634, EC 2.7.1.148). Catalysed by 4-diphosphocytidyl-2-C-methyl-D-erythritol kinase: ispE (XNC1_2108).
5) 2-Phospho-4-(cytidine 5'-diphospho)-2-C-methyl-D-erythritol => 2-C-Methyl-D-erythritol 2,4-cyclodiphosphate. 2-Phospho-4-(cytidine 5'-diphospho)-2-C-methyl-D-erythritol <=> 2-C-Methyl-D-erythritol 2,4-cyclodiphosphate + CMP (R05637, EC 4.6.1.12). Catalysed by 2-C-methyl-D-erythritol 2,4-cyclodiphosphate synthase: ispF (XNC1_3851).
6) 2-C-Methyl-D-erythritol 2,4-cyclodiphosphate => 1-Hydroxy-2-methyl-2-butenyl 4-diphosphate. 2-C-Methyl-D-erythritol 2,4-cyclodiphosphate + 2 Reduced ferredoxin <=> 1-Hydroxy-2-methyl-2-butenyl 4-diphosphate + H2O + 2 Oxidized ferredoxin (R08689, EC 1.17.7.1). Catalysed by (E)-4-hydroxy-3-methylbut-2-enyl-diphosphate synthase: ispG (XNC1_3316). Alternatively: 1-Hydroxy-2-methyl-2-butenyl 4-diphosphate + H2O + Oxidized flavodoxin <=> 2-C-Methyl-D-erythritol 2,4-cyclodiphosphate + Reduced flavodoxin (R10859, EC 1.17.7.3). Catalysed by (E)-4-hydroxy-3-methylbut-2-enyl-diphosphate synthase: ispG.
7) 1-Hydroxy-2-methyl-2-butenyl 4-diphosphate => Isopentenyl diphosphate. 1-Hydroxy-2-methyl-2-butenyl 4-diphosphate + 2 Reduced ferredoxin + 2 H+ <=> Isopentenyl diphosphate + 2 Oxidized ferredoxin + H2O (R05884, EC 1.17.7.4). Catalysed by 4-hydroxy-3-methylbut-2-en-1-yl diphosphate reductase: ispH (XNC1_3790).
8) Isopentenyl diphosphate <=> Dimethylallyl diphosphate. Reaction R01123. No gene is listed for this step.

C10-C20 isoprenoid biosynthesis, bacteria (module M00364, partly present):
1) Dimethylallyl diphosphate + Isopentenyl diphosphate => Geranyl diphosphate. Dimethylallyl diphosphate + Isopentenyl diphosphate <=> Diphosphate + Geranyl diphosphate (R01658, EC 2.5.1.1). Catalysed by farnesyl diphosphate synthase: ispA (XNC1_1001).
2) Geranyl diphosphate + Isopentenyl diphosphate => trans,trans-Farnesyl diphosphate. Geranyl diphosphate + Isopentenyl diphosphate <=> Diphosphate + trans,trans-Farnesyl diphosphate (R02003, EC 2.5.1.10). Catalysed by farnesyl diphosphate synthase: ispA.
3) trans,trans-Farnesyl diphosphate + Isopentenyl diphosphate => Geranylgeranyl diphosphate. Reaction R02061. No gene is listed for this step.

Further reactions:
trans-Anhydromevalonate 5-phosphate => Isopentenyl phosphate. trans-Anhydromevalonate 5-phosphate <=> Isopentenyl phosphate + CO2 (R12895, EC 4.1.1.126). Catalysed by flavin prenyltransferase: ubiX (XNC1_3159).
1-Hydroxy-2-methyl-2-butenyl 4-diphosphate => Dimethylallyl diphosphate. Dimethylallyl diphosphate + 2 Oxidized ferredoxin + H2O <=> 1-Hydroxy-2-methyl-2-butenyl 4-diphosphate + 2 Reduced ferredoxin + 2 H+ (R08210, EC 1.17.7.4). Catalysed by 4-hydroxy-3-methylbut-2-en-1-yl diphosphate reductase: ispH.
trans,trans-Farnesyl diphosphate => di-trans,poly-cis-Undecaprenyl diphosphate. trans,trans-Farnesyl diphosphate + 8 Isopentenyl diphosphate <=> di-trans,poly-cis-Undecaprenyl diphosphate + 8 Diphosphate (R06447, EC 2.5.1.31). Catalysed by undecaprenyl diphosphate synthase: ispU (XNC1_4001).
trans,trans-Farnesyl diphosphate => all-trans-Octaprenyl diphosphate. trans,trans-Farnesyl diphosphate + 5 Isopentenyl diphosphate <=> all-trans-Octaprenyl diphosphate + 5 Diphosphate (R09248, EC 2.5.1.90). Catalysed by octaprenyl-diphosphate synthase: ispB (XNC1_0489).
